MapMan bin: Cytoskeleton organisation > microtubular network > microtubule dynamics > microtubule (MT) plus-end-tracking
Species: Daucus carota
Database: MapMan bin assignment (PLAZA 5.0)
Identifier: 20.1.5.1
Parent bin: Cytoskeleton organisation > microtubular network > microtubule dynamics
Child terms with annotated genes: Cytoskeleton organisation > microtubular network > microtubule dynamics > microtubule (MT) plus-end-tracking > MT plus-end-tracking protein (EB1) (2); Cytoskeleton organisation > microtubular network > microtubule dynamics > microtubule (MT) plus-end-tracking > MT plus-end-tracking protein (GPT) (3); Cytoskeleton organisation > microtubular network > microtubule dynamics > microtubule (MT) plus-end-tracking > MT plus-end-tracking protein (SPR1) (4)

Cytoskeleton organisation > microtubular network > microtubule dynamics > microtubule (MT) plus-end-tracking > MT plus-end-tracking protein (EB1) (2):
DCAR_025756, DCAR_026043

Cytoskeleton organisation > microtubular network > microtubule dynamics > microtubule (MT) plus-end-tracking > MT plus-end-tracking protein (GPT) (3):
DCAR_014962, DCAR_017729, DCAR_015272

Cytoskeleton organisation > microtubular network > microtubule dynamics > microtubule (MT) plus-end-tracking > MT plus-end-tracking protein (SPR1) (4):
DCAR_007199, DCAR_024126, DCAR_025441, DCAR_026679
